RGS9BP
Organism: Homo sapiens
Evidence: text mining, prediction, high-throughput screens or automatic expansion of pathway diagrams; not curated as such by hand
Identifier: Q6ZS82
Protein name: Regulator of G protein signaling 9-binding protein

Text-mined or predicted regulation:
- Transcription factors without a cited paper, each regulates transcription of RGS9BP: EGR1, ETS1, FOS, MITF, TFAP2C [PAZAR, DoRothEA confidence D]; IRF3 [ReMap, DoRothEA confidence D]; PBX3 [ENCODE-proximal]